Organism: Brassica napus
Source: MapMan bin assignment (PLAZA 5.0)

Genes assigned to this bin (2):
- C04p04450
- A05p03750

MapMan bin: RNA processing > organelle machinery > RNA modification > C-to-U RNA editing > PPR-type RNA editing factor activities > RNA editing factor (MEF7)
Identifier: 16.11.3.3.4.5
Parent bin: RNA processing > organelle machinery > RNA modification > C-to-U RNA editing > PPR-type RNA editing factor activities
